MapMan bin: Protein biosynthesis > translation initiation > mRNA loading > eIF4F mRNA unwinding complex > component eIF4G
Species: Capsicum annuum
Database: MapMan bin assignment (PLAZA 5.0)
Identifier: 17.4.2.3.2
Parent bin: Protein biosynthesis > translation initiation > mRNA loading > eIF4F mRNA unwinding complex

Genes assigned to this bin (3):
- CAN.G756.25
- CAN.G756.24
- CAN.G572.30
